2-deoxy-D-ribose 1-phosphate degradation in Geothermobacter ehrlichii

Class: Carbohydrate degradation. Proteins placed by automatic annotation (unreviewed entries).

Sub-pathway: D-glyceraldehyde 3-phosphate and acetaldehyde from 2-deoxy-alpha-D-ribose 1-phosphate
Step 2 of 2: deoxyribose-phosphate aldolase (EC 4.1.2.4). Genes: deoC (EDC39_10733, A0A5D3WJ53)
  2-deoxy-D-ribose 5-phosphate = D-glyceraldehyde 3-phosphate + acetaldehyde [RHEA:12821]
